One subsystem of EMBL GEMs Streptomyces autolyticus CGMCC0516, a genome-scale metabolic model of Streptomyces autolyticus CGMCC0516: 42 reactions and 44 genes.
The model file names no subsystems; reactions are grouped by the subsystem or pathway that their identifiers have in BiGG, VMH, KEGG or MetaCyc, so a group may be only a fragment of its pathway.

1. Acetylornithine deacetylase, EC 3.5.1.16
   N2-Acetyl-L-ornithine + H2O -> Acetate + Ornithine  (cytosol)
   Genes: WP_079256593.1

2. Ornithine carbamoyltransferase, EC 2.1.3.3
   Carbamoyl phosphate + Ornithine <-> L-Citrulline + H+ + Phosphate  (cytosol)
   Genes: WP_069867761.1

3. Argininosuccinate synthase, EC 6.3.4.5
   L-Aspartate + ATP + L-Citrulline -> AMP + N(omega)-(L-Arginino)succinate + H+ + Diphosphate  (cytosol)
   Genes: WP_079256435.1 or WP_079259611.1

4. Argininosuccinate lyase, EC 4.3.2.1
   N(omega)-(L-Arginino)succinate <-> L-Arginine + Fumarate  (cytosol)
   Genes: WP_069869715.1 or WP_079256435.1

5. Arginine decarboxylase, EC 4.1.1.19
   L-Arginine + H+ -> Agmatine + CO2  (cytosol)
   Genes: WP_079256157.1

6. Agmatinase, EC 3.5.3.11
   Agmatine + H2O -> Putrescine + Urea  (cytosol)
   Genes: WP_069867939.1

7. Putrescine Transaminase, EC 2.6.1.82
   2-Oxoglutarate + Putrescine -> 4-Aminobutanal + L-Glutamate  (cytosol)
   Genes: WP_069860655.1 or WP_069869652.1

8. Aminobutyraldehyde dehydrogenase, EC 1.2.1.3
   4-Aminobutanal + H2O + NAD+ -> 4-Aminobutanoate + 2 H+ + NADH  (cytosol)
   Genes: WP_069860517.1 or WP_069860907.1 or WP_069866387.1

9. 4-aminobutyrate transaminase, EC 2.6.1.19
   4-Aminobutanoate + 2-Oxoglutarate -> L-Glutamate + Succinic semialdehyde  (cytosol)
   Genes: WP_069860655.1 or WP_079153004.1 or WP_079255840.1 or WP_079259148.1

10. N-acetylglutamate synthase, EC 2.3.1.1
   Acetyl-CoA + L-Glutamate -> N-Acetyl-L-glutamate + CoA + H+  (cytosol)
   Genes: WP_069860866.1 or WP_079259604.1

11. Acetylglutamate kinase, EC 2.7.2.8
   N-Acetyl-L-glutamate + ATP -> N-Acetyl-L-glutamyl 5-phosphate + ADP  (cytosol)
   Genes: WP_069869704.1

12. N-acetyl-g-glutamyl-phosphate reductase, EC 1.2.1.38
   N-Acetyl-L-glutamate 5-semialdehyde + NADP+ + Phosphate <-> N-Acetyl-L-glutamyl 5-phosphate + H+ + NADPH  (cytosol)
   Genes: WP_069869702.1

13. Acetylornithine transaminase, EC 2.6.1.11
   N2-Acetyl-L-ornithine + 2-Oxoglutarate <-> N-Acetyl-L-glutamate 5-semialdehyde + L-Glutamate  (cytosol)
   Genes: WP_069869652.1 or WP_079153004.1 or WP_079259605.1

14. N-acetylornithine deacetylase
   N-Acetyl-L-glutamate 5-semialdehyde + H2O -> Acetate + L-Glutamate 5-semialdehyde  (cytosol)
   Genes: WP_079256593.1

15. L-glutamate 5-semialdehyde dehydratase (spontaneous)
   L-Glutamate 5-semialdehyde -> 1-Pyrroline-5-carboxylate + H+ + H2O  (cytosol)
   Genes: none (spontaneous)

16. 1-pyrroline-5-carboxylate dehydrogenase, EC 1.5.1.12
   1-Pyrroline-5-carboxylate + 2 H2O + NAD+ -> L-Glutamate + H+ + NADH  (cytosol)
   Genes: WP_079259097.1 or WP_079259473.1

17. Glutamate 5-kinase, EC 2.7.2.11
   ATP + L-Glutamate -> ADP + L-Glutamate 5-phosphate  (cytosol)
   Genes: WP_087684416.1

18. Glutamate-5-semialdehyde dehydrogenase, EC 1.2.1.41
   L-Glutamate 5-phosphate + H+ + NADPH -> L-Glutamate 5-semialdehyde + NADP+ + Phosphate  (cytosol)
   Genes: WP_079257618.1

19. Glutamate 5 semialdehyde dehydrogenase, EC 1.2.1.41
   L-Glutamate 5-phosphate + H+ + NADH -> L-Glutamate 5-semialdehyde + NAD+ + Phosphate  (cytosol)
   Genes: WP_079257618.1

20. 2-keto-4-methylthiobutyrate transamination, EC 2.6.1.5, 2.6.1.57
   L-Glutamate + 2-keto-4-methylthiobutyrate -> 2-Oxoglutarate + L-Methionine  (cytosol)
   Genes: WP_087684272.1

21. Ornithine transaminase, EC 2.6.1.13
   2-Oxoglutarate + Ornithine -> L-Glutamate + L-Glutamate 5-semialdehyde  (cytosol)
   Genes: WP_069869652.1 or WP_069870406.1 or WP_079153004.1

22. Pyrroline-5-carboxylate reductase, EC 1.5.1.2
   1-Pyrroline-5-carboxylate + 2 H+ + NADPH -> NADP+ + L-Proline  (cytosol)
   Genes: WP_069873493.1

23. Proline dehydrogenase, EC 1.5.99.8
   FAD + L-Proline -> 1-Pyrroline-5-carboxylate + FADH2 + H+  (cytosol)
   Genes: WP_069866535.1 or WP_079259473.1

24. Pyrroline-5-carboxylate reductase(nadh), EC 1.5.99.8
   1-Pyrroline-5-carboxylate + 2 H+ + NADH -> NAD+ + L-Proline  (cytosol)
   Genes: WP_069873493.1

25. Succinate-semialdehyde dehydrogenase (NAD), EC 1.2.1.24
   H2O + NAD+ + Succinic semialdehyde -> 2 H+ + NADH + Succinate  (cytosol)
   Genes: WP_079255696.1 or WP_079255744.1 or WP_079259151.1 or WP_079259503.1 or WP_079260128.1 or (WP_079258009.1 and WP_079259503.1)

26. Succinate-semialdehyde dehydrogenase (NADP), EC 1.2.1.79
   H2O + NADP+ + Succinic semialdehyde -> 2 H+ + NADPH + Succinate  (cytosol)
   Genes: WP_069869182.1 or WP_079255696.1 or WP_079258009.1 or WP_079259151.1 or WP_079259503.1 or WP_079260128.1 or (WP_079258009.1 and WP_079259503.1)

27. Spermidine synthase, EC 2.5.1.16
   S-Adenosylmethioninamine + Putrescine -> 5-Methylthioadenosine + H+ + Spermidine  (cytosol)
   Genes: WP_069862220.1 or WP_079258402.1

28. 5  methylthioadenosine phosphorylase, EC 2.4.2.28
   5-Methylthioadenosine + Phosphate -> Adenine + 5-Methylthio-5-deoxy-D-ribose 1-phosphate  (cytosol)
   Genes: WP_079258696.1

29. 5-methylthioribose-1-phosphate isomerase, EC 5.3.1.23
   5-Methylthio-5-deoxy-D-ribose 1-phosphate <-> 5-Methylthio-5-deoxy-D-ribulose 1-phosphate  (cytosol)
   Genes: WP_069863377.1

30. 5-Methylthio-5-deoxy-D-ribulose 1-phosphate dehydratase, EC 4.2.1.109
   5-Methylthio-5-deoxy-D-ribulose 1-phosphate -> H2O + 2,3-diketo-5-methylthio-1-phosphopentane  (cytosol)

31. 2,3-diketo-5-methylthio-1-phosphopentane degradation reaction
   3 H2O + 2 NAD+ + 2,3-diketo-5-methylthio-1-phosphopentane -> Formate + 4 H+ + 2 NADH + Phosphate + 2-keto-4-methylthiobutyrate  (cytosol)

32. Glutathionylspermidine synthetase, EC 6.3.1.8, 6.3.1.9
   ATP + Reduced glutathione + Spermidine -> ADP + Glutathionylspermidine + H+ + Phosphate  (cytosol)
   Genes: WP_079257978.1

33. Glutathionylspermidine amidase, EC 3.5.1.-, 3.5.1.78
   Glutathionylspermidine + H2O -> Reduced glutathione + Spermidine  (cytosol)
   Genes: WP_079257978.1

34. L Arginine pyruvate transaminase, EC 2.6.1.84
   L-Arginine + Pyruvate <-> L-Alanine + 2-Oxoarginine  (cytosol)

35. Oxoarginine decarboxylase, EC 4.1.1.75
   H+ + 2-Oxoarginine -> CO2 + 4-Guanidinobutanal  (cytosol)

36. 4 Guanidinobutanoate, EC 1.2.1.54
   H2O + NAD+ + 4-Guanidinobutanal -> 2 H+ + NADH + 4 Guanidinobutanoate  (cytosol)
   Genes: WP_069869182.1

37. 4-Guanidinobutanoate amidinohydrolase, EC 3.5.3.7
   H2O + 4 Guanidinobutanoate -> 4-Aminobutanoate + Urea  (cytosol)
   Genes: WP_069867939.1

38. Ornithine cyclodeaminase, EC 4.3.1.12
   Ornithine -> Ammonium + L-Proline  (cytosol)
   Genes: WP_079255884.1

39. Ornithine Decarboxylase, EC 4.1.1.17
   H+ + Ornithine -> CO2 + Putrescine  (cytosol)
   Genes: WP_079256157.1

40. Adenosylmethionine decarboxylase, EC 4.1.1.50
   S-Adenosyl-L-methionine + H+ -> S-Adenosylmethioninamine + CO2  (cytosol)

41. Aminopeptidase (pro-gly)
   H2O + L-Prolinylglycine -> Glycine + L-Proline  (cytosol)
   Genes: WP_079257318.1

42. Carbamoyl-phosphate synthase (glutamine-hydrolysing), EC 6.3.5.5
   2 ATP + L-Glutamine + H2O + Bicarbonate -> 2 ADP + Carbamoyl phosphate + L-Glutamate + 2 H+ + Phosphate  (cytosol)
   Genes: WP_079259656.1 or WP_079259657.1

Genes: WP_069860655.1, WP_079153004.1, WP_079255840.1, WP_079259148.1, WP_069860517.1, WP_069860907.1, WP_069866387.1, WP_069869704.1, WP_069860866.1, WP_079259604.1, WP_079256593.1, WP_069869652.1, WP_079259605.1, WP_069867939.1, WP_069869702.1, WP_079257318.1, WP_079256157.1, WP_069869715.1, WP_079256435.1, WP_079259611.1, WP_079259656.1, WP_079259657.1, WP_079257618.1, WP_069869182.1, WP_087684416.1, WP_079257978.1, WP_079258696.1, WP_069863377.1, WP_069867761.1, WP_079255884.1, WP_069870406.1, WP_079259097.1, WP_079259473.1, WP_069873493.1, WP_069866535.1, WP_069862220.1, WP_079258402.1, WP_079255696.1, WP_079255744.1, WP_079259151.1, WP_079259503.1, WP_079260128.1, WP_079258009.1, WP_087684272.1

Subsystem: Arginine and proline metabolism